Organism: Halomonas heilongjiangensis. Proteins placed by automatic annotation (unreviewed entries).

Member: ribonucleoside-diphosphate reductase (EC 1.17.4.1). Genes: C1H66_11855 (A0A2N7TM44), C1H66_11850 (A0A2N7TM45)
  a 2'-deoxyribonucleoside 5'-diphosphate + [thioredoxin]-disulfide + H2O = a ribonucleoside 5'-diphosphate + [thioredoxin]-dithiol [RHEA:23252]

Pathway: DNA replication (genetic information processing) in Halomonas heilongjiangensis.
